Wybutosine-tRNA(Phe) biosynthesis in Saccharomyces arboricola H-6

Class: tRNA modification. Proteins placed by automatic annotation (unreviewed entries).

Member: tRNA 4-demethylwyosine synthase (AdoMet-dependent) (EC 4.1.3.44). Genes: SU7_3484 (J8PH58)
  N(1)-methylguanosine(37) in tRNA(Phe) + pyruvate + S-adenosyl-L-methionine = 4-demethylwyosine(37) in tRNA(Phe) + 5'-deoxyadenosine + L-methionine + CO2 + H2O [RHEA:36347]
Member: tRNA(Phe) {7-[3-amino-3-(methoxycarbonyl)propyl]wyosine(37)-N}-methoxycarbonyltransferase (EC 2.3.1.231); tRNA(Phe) [7-(3-amino-3-carboxypropyl)wyosine(37)-O]-methyltransferase (EC 2.1.1.290). Genes: SU7_3090 (J8PZG3)
  7-[(3S)-(3-amino-3-methoxycarbonyl)propyl]wyosine(37) in tRNA(Phe) + S-adenosyl-L-methionine + CO2 = wybutosine(37) in tRNA(Phe) + S-adenosyl-L-homocysteine + 2 H(+) [RHEA:37119]
  7-[(3S)-3-amino-3-carboxypropyl]wyosine(37) in tRNA(Phe) + S-adenosyl-L-methionine = 7-[(3S)-(3-amino-3-methoxycarbonyl)propyl]wyosine(37) in tRNA(Phe) + S-adenosyl-L-homocysteine [RHEA:36903]
